Organism: Escherichia coli CFT073. Proteins placed by automatic annotation (unreviewed entries).

Sub-pathway: coproporphyrinogen-III from 5-aminolevulinate
Step 1 of 4: porphobilinogen synthase (EC 4.2.1.24). Genes: hemB (c0477, A0A0H2V4Q2)
  2 5-aminolevulinate = porphobilinogen + 2 H2O + H(+) [RHEA:24064]
Step 3 of 4: uroporphyrinogen-III synthase (EC 4.2.1.75). Genes: hemD (c4723, A0A0H2VE85)
  hydroxymethylbilane = uroporphyrinogen III + H2O [RHEA:18965]

Sub-pathway: protoporphyrinogen-IX from coproporphyrinogen-III (AdoMet route)
Step 1 of 1: coproporphyrinogen dehydrogenase (EC 1.3.98.3). Genes: hemN (c4816, A0A0H2VEE4)
  coproporphyrinogen III + 2 S-adenosyl-L-methionine = protoporphyrinogen IX + 2 5'-deoxyadenosine + 2 L-methionine + 2 CO2 [RHEA:15425]

Pathway: protoporphyrin-IX biosynthesis (porphyrin-containing compound metabolism) in Escherichia coli CFT073.
